Organism: Homo sapiens
Evidence: text mining, prediction, high-throughput screens or automatic expansion of pathway diagrams; not curated as such by hand

Text-mined or predicted regulation:
- Transcription factors without a cited paper, each regulates transcription of [this gene product]: CTCF, STAT1 [ARACNe-GTEx, PAZAR, DoRothEA confidence D]; E2F1, ETS1, FOS, FOXA1, HNF4A, TAL1 [PAZAR, DoRothEA confidence D]; SPI1 [JASPAR, PAZAR, DoRothEA confidence C]

Target: SPTLC1
Identifier: O15269
Protein name: Serine palmitoyltransferase 1